Organism: Kribbella italica. Proteins placed by automatic annotation (unreviewed entries).

Member: N-acetylmuramic acid 6-phosphate etherase (EC 4.2.1.126). Genes: murQ (HDA39_004851, A0A7W9J9L7)
  N-acetyl-D-muramate 6-phosphate + H2O = N-acetyl-D-glucosamine 6-phosphate + (R)-lactate [RHEA:26410]

Pathway: N-acetylmuramate degradation (amino-sugar metabolism) in Kribbella italica.
